Organism: Utricularia gibba
Source: PlantRegMap
Method: promoter motif matches that lie in conserved elements or pass the FunTFBS conservation filter

Targets with a functional binding site (FunTFBS) (16):
Scf00190.g11985, Scf00130.g9887, Scf00101.g8508, Scf00153.g10738, Scf00190.g11986, Scf00374.g16503, Scf00020.g2834, Scf00019.g2747, Scf00020.g2833, Scf00101.g8507, Scf00079.g7301, Scf00079.g7302, Scf00731.g21236, Scf01317.g24493, Scf00264.g14108, Scf01234.g24254

Targets with a motif in a conserved element (30):
Scf00008.g1406, Scf00012.g1827, Scf00017.g2482, Scf00020.g2773, Scf00050.g5476, Scf00054.g5775, Scf00054.g5776, Scf00055.g5815, Scf00063.g6413, Scf00095.g8186, Scf00100.g8431, Scf00103.g8637, Scf00105.g8710, Scf00112.g9074, Scf00124.g9642, Scf00124.g9643, Scf00145.g10455, Scf00154.g10774, Scf00238.g13514, Scf00291.g14795, Scf00300.g15004, Scf00333.g15671, Scf00360.g16247, Scf00360.g16248, Scf00666.g20634,
Scf00845.g22206, Scf00909.g22648, Scf00909.g22649, Scf00976.g23061, Scf01114.g23779

Regulon: Scf00603.g19981 targets
